One subsystem of Chlorella Ohadii GEM (fayazsoleymani/c_ohadii_GEM), a genome-scale metabolic model of Chlorella ohadii: 4 reactions and 2 genes.
The model file names no subsystems; reactions are grouped by the subsystem or pathway that their identifiers have in BiGG, VMH, KEGG or MetaCyc, so a group may be only a fragment of its pathway.

- pyridoxal [chloroplast] + ATP [chloroplast] + 5.96655e-05 prot_KAI7844367.1 [0] -> H+ [chloroplast] + ADP [chloroplast] + pyridoxal 5'-phosphate [chloroplast]. pyridoxal kinase (EC 2.7.1.35), encoded by KAI7837973.1.
- oxygen [cytoplasm] + pyridoxamine 5'-phosphate [cytoplasm] + H2O [cytoplasm] + 1.26867e-05 prot_KAI7844732.1 [0] -> ammonium [cytoplasm] + hydrogen peroxide [cytoplasm] + pyridoxal 5'-phosphate [cytoplasm]. pyridoxamine 5'-phosphate oxidase;pyridoxiamine 5'- phosphate oxidase;pyridoxine-5'-phosphate oxidase (EC 1.4.3.5), encoded by KAI7844798.1.
- ATP [chloroplast] + pyridoxine [chloroplast] + 7.79973e-05 prot_KAI7838787.1 [0] -> H+ [chloroplast] + ADP [chloroplast] + pyridoxine 5'-phosphate [chloroplast]. pyridoxal kinase;pyridoxine kinase (EC 2.7.1.35), encoded by KAI7837973.1.
- ATP [chloroplast] + pyridoxamine [chloroplast] + 6.52964e-05 prot_KAI7843098.1 [0] -> H+ [chloroplast] + ADP [chloroplast] + pyridoxamine 5'-phosphate [chloroplast]. pyridoxal kinase;pyridoxamine kinase (EC 2.7.1.35), encoded by KAI7837973.1.

Subsystem: pyridoxal 5'-phosphate salvage II (plants)